# Glycine, serine and threonine metabolism - Fervidibacillus halotolerans
KEGG pathway fhl00260
Organism: Fervidibacillus halotolerans (Prokaryotes > Bacteria > Bacilli > Fervidibacillus)
Genes are placed on KEGG's reference pathway by orthology. The organism may not use every step.
Only part of this genome's gene assignments is listed here.
Class: Metabolism > Amino acid metabolism

Glycine cleavage system (module M00621, complete in this genome)
1) Glycine + Lipoylprotein <=> [Protein]-S8-aminomethyldihydrolipoyllysine + CO2 (R03425, EC 1.4.4.2). Catalysed by glycine cleavage system P protein (glycine dehydrogenase) subunit 1: gcvPA (OE105_07275); glycine cleavage system P protein (glycine dehydrogenase) subunit 2: gcvPB (OE105_07270).
2) [Protein]-S8-aminomethyldihydrolipoyllysine + Tetrahydrofolate <=> Dihydrolipoylprotein + 5,10-Methylenetetrahydrofolate + Ammonia (R04125, EC 2.1.2.10). Catalysed by glycine cleavage system T protein (aminomethyltransferase): gcvT (OE105_07280).
3) Dihydrolipoylprotein => Lipoylprotein. Dihydrolipoylprotein + NAD+ <=> Lipoylprotein + NADH + H+ (R03815, EC 1.8.1.4). Catalysed by dihydrolipoyl dehydrogenase: lpdA (OE105_03710), lpdA (OE105_07080).
4) From the substrate of step 2: Glycine + Tetrahydrofolate => Ammonia + 5,10-Methylenetetrahydrofolate. Glycine + Tetrahydrofolate + NAD+ <=> 5,10-Methylenetetrahydrofolate + Ammonia + CO2 + NADH + H+ (R01221, EC 1.4.1.27). Catalysed by glycine cleavage system P protein (glycine dehydrogenase) subunit 1: gcvPA; glycine cleavage system P protein (glycine dehydrogenase) subunit 2: gcvPB; dihydrolipoyl dehydrogenase: lpdA; glycine cleavage system T protein (aminomethyltransferase): gcvT; glycine cleavage system H protein: gcvH (OE105_10010).

Further reactions
- 4-Phospho-L-aspartate => L-Aspartate 4-semialdehyde. L-Aspartate 4-semialdehyde + Orthophosphate + NADP+ <=> 4-Phospho-L-aspartate + NADPH + H+ (R02291, EC 1.2.1.11). Catalysed by aspartate-semialdehyde dehydrogenase: asd (OE105_05465).
- L-Homoserine => O-Phospho-L-homoserine. ATP + L-Homoserine <=> ADP + O-Phospho-L-homoserine (R01771, EC 2.7.1.39). Catalysed by homoserine kinase: thrB (OE105_10830).
- L-Serine => Pyruvate. L-Serine <=> Pyruvate + Ammonia (R00220, EC 4.3.1.17). Catalysed by L-serine dehydratase: sdaAA (OE105_05960), sdaAB (OE105_05965).
- L-Serine <=> D-Serine (R00589, EC 5.1.1.10). Catalysed by amino-acid racemase: OE105_01525.
- 2-Phospho-D-glycerate <=> 3-Phospho-D-glycerate (R01518, EC 5.4.2.11, 5.4.2.12). Catalysed by 2,3-bisphosphoglycerate-dependent phosphoglycerate mutase: OE105_01300; 2,3-bisphosphoglycerate-independent phosphoglycerate mutase: gpmI (OE105_10150).

Modules complete in this genome
- Glycine cleavage system (M00621)
